Organism: Homo sapiens
Modification: phosphorylation
Evidence: text mining, prediction, high-throughput screens or automatic expansion of pathway diagrams; not curated as such by hand; the effect may be indirect

Proteins and sites reported downstream:
NOS3: Ser1177 [REACH]

Upstream protein: ACOD1
Protein name: Cis-aconitate decarboxylase